CTP biosynthesis via de novo pathway in secondary endosymbiont of Ctenarytaina eucalypti

Class: Pyrimidine metabolism. Proteins placed by automatic annotation (unreviewed entries).

Sub-pathway: UDP from UMP (UMPK route)
Step 1 of 1: UMP kinase (EC 2.7.4.22). Genes: pyrH (A359_06900, J3VSY7)
  UMP + ATP = UDP + ADP [RHEA:24400]

Sub-pathway: CTP from UDP
Step 2 of 2: CTP synthase (glutamine hydrolyzing) (EC 6.3.4.2). Genes: pyrG (A359_01550, J3YR99)
  UTP + L-glutamine + ATP + H2O = CTP + L-glutamate + ADP + phosphate + 2 H(+) [RHEA:26426]
  L-glutamine + H2O = L-glutamate + NH4(+) [RHEA:15889]
  UTP + NH4(+) + ATP = CTP + ADP + phosphate + 2 H(+) [RHEA:16597]
